MapMan bin: RNA biosynthesis > transcriptional regulation > transcription factor (SRS)
Species: Physcomitrium patens
Database: MapMan bin assignment (PLAZA 5.0)
Identifier: 15.5.45
Parent bin: RNA biosynthesis > transcriptional regulation

Genes assigned to this bin (2):
- LOC112274463 (protein LATERAL ROOT PRIMORDIUM 1)
- LOC112295324 (protein SHI RELATED SEQUENCE 6)
